Mycolic acid biosynthesis - Providencia stuartii MRSN 2154
KEGG pathway psi00074
Organism: Providencia stuartii MRSN 2154 (Prokaryotes > Bacteria > Enterobacteria > Providencia)
Projected from a reference pathway through KEGG orthologs, so not all of it need apply to this organism.
Class: Metabolism > Lipid metabolism

[Reactions]
  Acetyl-CoA => Malonyl-CoA. ATP + Acetyl-CoA + HCO3- <=> ADP + Orthophosphate + Malonyl-CoA (R00742, EC 6.4.1.2). Catalysed by acetyl-CoA/propionyl-CoA/long-chain acyl-CoA carboxylase, biotin carboxylase, biotin carboxyl carrier protein: S70_02000.
  Malonyl-CoA + Acyl-carrier protein => Malonyl-[acyl-carrier protein]. Malonyl-CoA + Acyl-carrier protein <=> CoA + Malonyl-[acyl-carrier protein] (R01626, EC 2.3.1.39). Catalysed by [acyl-carrier-protein] S-malonyltransferase: S70_01665.
  Very-long-chain acyl-CoA => Very-long-chain alpha-carboxyacyl-CoA. ATP + Very-long-chain acyl-CoA + HCO3- <=> ADP + Orthophosphate + Very-long-chain alpha-carboxyacyl-CoA (R13256, EC 6.4.1.-). Catalysed by acetyl-CoA/propionyl-CoA/long-chain acyl-CoA carboxylase, biotin carboxylase, biotin carboxyl carrier protein: S70_02000.
  Apo-[acyl-carrier protein] => Acyl-carrier protein. CoA + Apo-[acyl-carrier protein] <=> Adenosine 3',5'-bisphosphate + Acyl-carrier protein (R01625, EC 2.7.8.7). Catalysed by holo-[acyl-carrier protein] synthase: acpS (S70_03110).

[Other genes on the map]
  acpP (S70_01655): acyl carrier protein [K02078]
  S70_09725: hypothetical protein [K02078]
